A KEGG organism pathway
Organism: Methyloradius palustris (Prokaryotes > Bacteria > Betaproteobacteria > Methyloradius)
Genes are placed on KEGG's reference pathway by orthology. The organism may not use every step.
Only part of this genome's gene assignments is listed here.

Reactions:
1-Acyl-sn-glycerol 3-phosphate => Phosphatidate. Phosphatidate + CoA <=> 1-Acyl-sn-glycerol 3-phosphate + Acyl-CoA (R02241, EC 2.3.1.51). Catalysed by 1-acyl-sn-glycerol-3-phosphate acyltransferase: ZMTM_04180, ZMTM_06710.
Acyl phosphate + sn-Glycerol 3-phosphate => 1-Acyl-sn-glycerol 3-phosphate. Acyl phosphate + sn-Glycerol 3-phosphate <=> 1-Acyl-sn-glycerol 3-phosphate + Orthophosphate (R12241, EC 2.3.1.275). Catalysed by acyl phosphate:glycerol-3-phosphate acyltransferase: plsY (ZMTM_22300).
1,2-Diacyl-sn-glycerol => Phosphatidate. ATP + 1,2-Diacyl-sn-glycerol <=> ADP + Phosphatidate (R02240, EC 2.7.1.107). Catalysed by diacylglycerol kinase (ATP): dgkA (ZMTM_17860).
1,2-Diacyl-sn-glycerol => 1,2-Diacyl-3-alpha-D-glucosyl-sn-glycerol. UDP-glucose + 1,2-Diacyl-sn-glycerol <=> UDP + 1,2-Diacyl-3-alpha-D-glucosyl-sn-glycerol (R10850, EC 2.4.1.337). Catalysed by 1,2-diacylglycerol 3-alpha-glucosyltransferase: ZMTM_17850.
Glycerol <=> D-Glyceraldehyde. Glycerol + NADP+ <=> D-Glyceraldehyde + NADPH + H+ (R01041, EC 1.1.1.2). Catalysed by alcohol dehydrogenase (NADP+): ZMTM_13310.
Acyl-[acyl-carrier protein] => Acyl phosphate. Acyl-[acyl-carrier protein] + Orthophosphate <=> Acyl phosphate + Acyl-carrier protein (R12240, EC 2.3.1.274). Catalysed by phosphate acyltransferase: plsX (ZMTM_13160).

This pathway is Glycerolipid metabolism - Methyloradius palustris.
KEGG pathway mpau00561
Class: Metabolism > Lipid metabolism
